Glycine biosynthesis in Paenibacillus faecis

Class: Amino-acid biosynthesis. Proteins placed by automatic annotation (unreviewed entries).

Sub-pathway: glycine from L-serine
Step 1 of 1: glycine hydroxymethyltransferase (EC 2.1.2.1). Genes: glyA (FRY98_14405, A0A5D0CPQ6)
  (6R)-5,10-methylene-5,6,7,8-tetrahydrofolate + glycine + H2O = (6S)-5,6,7,8-tetrahydrofolate + L-serine [RHEA:15481]
